A KEGG organism pathway
Organism: Blattabacterium Cpu (Cryptocercus punctulatus) (Prokaryotes > Bacteria > Bacteroidota > Blattabacterium)
Genes are placed on KEGG's reference pathway by orthology. The organism may not use every step.

[Genes]
htpG (BLBCPU_498): chaperone HtpG [K04079]
trnM (BLBCPU_029): tRNA-Met [K14230]
trnM (BLBCPU_048): tRNA-Met [K14230]
trnM (BLBCPU_489): tRNA-Met [K14230]
dnaK (BLBCPU_217): chaperone DnaK [K04043]
groEL (BLBCPU_192): chaperone GroEL [K04077; EC 5.6.1.7]

The pathway described above: Integrated stress response (ISR) signaling pathway - Blattabacterium Cpu (Cryptocercus punctulatus)
KEGG pathway bcp04156
Class: Cellular Processes > Cell growth and death
